Agmatine biosynthesis in Providencia burhodogranariea DSM 19968

Class: Amine and polyamine biosynthesis. Proteins placed by automatic annotation (unreviewed entries).

Sub-pathway: agmatine from L-arginine
Step 1 of 1: arginine decarboxylase (EC 4.1.1.19). Genes: speA (OOA_01385, K8WZ03)
  L-arginine + H(+) = agmatine + CO2 [RHEA:17641]
